Organism: Acer truncatum
Source: MapMan bin assignment (PLAZA 5.0)

Genes assigned to this bin (2):
- Atru.BG.220.p
- Atru.chr8.1009

MapMan bin: RNA processing > organelle machinery > RNA modification > C-to-U RNA editing > PPR-type RNA editing factor activities > RNA editing factor (AEF1)
Identifier: 16.11.3.3.4.43
Parent bin: RNA processing > organelle machinery > RNA modification > C-to-U RNA editing > PPR-type RNA editing factor activities
